GDP-L-fucose biosynthesis via de novo pathway in Friedmanniella luteola

Class: Nucleotide-sugar biosynthesis. Proteins placed by automatic annotation (unreviewed entries).

Sub-pathway: GDP-L-fucose from GDP-alpha-D-mannose
Step 2 of 2: GDP-L-fucose synthase (EC 1.1.1.271). Genes: fcl (SAMN04488543_1201, A0A1H1PZF0)
  GDP-beta-L-fucose + NADP(+) = GDP-4-dehydro-alpha-D-rhamnose + NADPH + H(+) [RHEA:18885]
